Solute transport > channels > VIC superfamily
Selaginella moellendorffii, MapMan bin assignment (PLAZA 5.0)

Identifier: 24.3.2
Parent bin: Solute transport > channels
Child terms with annotated genes: Solute transport > channels > VIC superfamily > voltage-gated potassium cation channel (TPK/KCO) (4); Solute transport > channels > VIC superfamily > cyclic nucleotide-gated cation channel (CNGC) (6); Solute transport > channels > VIC superfamily > cation channel (DMI1) (4)

Solute transport > channels > VIC superfamily > voltage-gated potassium cation channel (TPK/KCO) (4):
SMO146G0262 SMO146G0371 SMO201G0186 SMO232G0118

Solute transport > channels > VIC superfamily > cyclic nucleotide-gated cation channel (CNGC) (6):
- SMO351G0497
- SMO196G0042
- SMO356G0598
- SMO172G0189
- SMO119G0188
- SMO367G1001

Solute transport > channels > VIC superfamily > cation channel (DMI1) (4):
SMO351G0438, SMO174G0094, SMO340G0070, SMO347G0173
